Purine salvage in Tropheryma whipplei Twist

Genome GCF_000007485.1 (Actinomycetota); 2 of 5 orthologous groups present.

- XapA, Purine nucleoside phosphorylase (COG0005; EC 2.4.2.1): TWT_RS00100 (WP_011102300.1, 294 aa)
  (1) a purine D-ribonucleoside + phosphate = a purine nucleobase + alpha-D-ribose 1-phosphate. (2) a purine 2'-deoxy-D-ribonucleoside + phosphate = a purine nucleobase + 2-deoxy-alpha-D-ribose 1-phosphate
- HptA, Hypoxanthine-guanine phosphoribosyltransferase (COG0634; EC 2.4.2.8): TWT_RS03300 (WP_011096132.1, 167 aa)
  IMP + diphosphate = hypoxanthine + 5-phospho-alpha-D-ribose 1-diphosphate
Not found in this genome: DeoD (COG0813), Apt (COG0503), Hpt1 (COG2236)
